2029117.3 (emmamglass/ProbioticsAndWomensHealth): Histidine metabolism
Organism: Vandammella animalimorsus
11 reactions and 15 genes.
The model file names no subsystems; reactions are grouped by the subsystem or pathway that their identifiers have in BiGG, VMH, KEGG or MetaCyc, so a group may be only a fragment of its pathway.
The model names genes by KEGG entries, such as vpd:VAPA_2c10470. These are probably homologs, not this organism's own genes.

reaction | equation | compartment | EC | gene rule | PMID
rxn32516_c: Imidazole acetaldehyde:NAD+ oxidoreductase | Imidazole acetaldehyde + H2O + NAD <=> 4-Imidazoleacetate + NADH + 2 H+ | cytosol | 1.2.1.3 | vpd:VAPA_2c10470 or pacr:FXN63_15775 | -
rxn19213_c: Phosphoribosyladenosine Triphosphate:Pyrophosphate Phosphoribosyltransferase | ATP + PRPP => Phosphoribosyl-ATP + PPi + H+ | cytosol | 2.4.2.17 | cke:B5M06_01090 or hpse:HPF_19705 | -
rxn19898_c: Phosphoribosyl-Atp Pyrophosphatase | H2O + Phosphoribosyl-ATP => Phosphoribosyl-AMP + PPi + 2 H+ | cytosol | 3.6.1.31 | vff:VITFI_CDS0187 or cser:CCO03_05165 | -
rxn30697_c: 1-(5-phospho-D-ribosyl)-AMP 1,6-hydrolase | H2O + Phosphoribosyl-AMP <=> phosphoribosylformiminoaicar-phosphate | cytosol | 3.5.4.19 | vff:VITFI_CDS0187 or rdp:RD2015_1283 | -
rxn20608_c: 1-(5-Phosphoribosyl)-5-[(5-Phosphoribosylamino)Methylideneamino]Imidazole-4-Carboxamide Ketol-Isomerase | phosphoribosylformiminoaicar-phosphate <=> phosphoribulosylformimino-AICAR-phosphate | cytosol | 5.3.1.16 | dts:BI380_27520 | -
rxn19830_c: GLUTAMIDOTRANS-RXN | L-Glutamine + phosphoribulosylformimino-AICAR-phosphate => D-erythro-imidazol-glycerol-phosphate + L-Glutamate + H+ + AICAR | cytosol | 2.4.2.-, 4.1.3.-, 4.3.2.10 | dts:BI380_27515 or dac:Daci_5548 | -
rxn38148_c: 5-Amino-2-oxopentanoate:2-oxoglutarate aminotransferase | imidazole acetol-phosphate + L-Glutamate <=> L-histidinol-phosphate + 2-Oxoglutarate | cytosol | 2.6.1.9 | vit:ADP71_33620 or dia:Dtpsy_2532 | -
rxn30708_c: D-erythro-1-(Imidazol-4-yl)glycerol 3-phosphate hydro-lyase | D-erythro-imidazol-glycerol-phosphate => H2O + imidazole acetol-phosphate | cytosol | 4.2.1.19 | mela:C6568_04240 | -
rxn02085_c: 4,5-Dihydro-4-oxo-5-imidazolepropanoate hydro-lyase | 4-Imidazolone-5-propanoate <=> Urocanate + H2O | cytosol | 4.2.1.49 | rsa:RSal33209_1322 | -
rxn19896_c: Histidinol dehydrogenase | L-Histidinol + NAD <=> NADH + H+ + L-Histidinal | cytosol | 1.1.1.23 | acip:CBP36_15675 | -
rxn19892_c: Histidinal dehydrogenase | L-Histidinal + H2O + NAD <=> L-Histidine + NADH + 2 H+ | cytosol | 1.1.1.23 | acip:CBP36_15675 | -